Organism: Picea abies

Inferred computationally, by protein orthology, from the curated rice pathway; names of forms and residue numbers follow that pathway's proteins.

Steps, following the curated links (steps without a link are placed after those that make their inputs):

Step 1. Tryptophan aminotransferase
2OG + L-Trp -> L-Glu + indole-3-pyruvate
Takes place in: cytosol
Catalyst: MA_2120g0020, L-tryptophan:2-oxoglutarate transaminase activity (EC 2.6.1.27)
Where:
  2OG = 2-oxoglutarate(2-)
  L-Trp = L-tryptophan zwitterion
  L-Glu = L-glutamate(1-)
  indole-3-pyruvate = 3-(indol-3-yl)pyruvic acid
Next: step 2

Step 2. Indole-3-pyruvate decarboxylase
indole-3-pyruvate -> CO2 + indole acetaldehyde
Takes place in: cytosol
Catalyst: Indole-3-pyruvic acid decarboxylase, indolepyruvate decarboxylase activity (EC 4.1.1.74)
Where:
  indole acetaldehyde = indol-3-ylacetaldehyde
  Indole-3-pyruvic acid decarboxylase = any of Homologues of Indole-3-pyruvic acid decarboxylase (LOC_OS07G49250.1), Homologues of tartronate-semialdehyde synthase
  Homologues of Indole-3-pyruvic acid decarboxylase (LOC_OS07G49250.1) = any of MA_127819g0010, MA_398390g0010, MA_161133g0010
  Homologues of tartronate-semialdehyde synthase = any of MA_127819g0010, MA_398390g0010, MA_161133g0010
Next: step 5

Step 3. indole-3-pyruvate+O2+NADPH+H+->indole-3-acetate+CO2+NADP++H2O
indole-3-pyruvate + O2 + NADPH + H+ -> IAA + CO2 + NADP+ + H2O
Takes place in: cytosol
Where:
  IAA = indole-3-acetic acid

Step 4. tryptamine+H2O+O2->ammonia+indole acetaldehyde+H2O2
tryptamine + H2O + O2 -> NH3 + indole acetaldehyde + H2O2
Takes place in: cytosol
Catalyst: Homologues of Amine oxidase, primary methylamine oxidase activity (EC 1.4.3.21)
Where:
  Homologues of Amine oxidase = any of MA_10432106g0010, MA_17966g0010, MA_9421615g0010
Next: step 5

Step 5. Indole-3-acetaldehyde oxidase
indole acetaldehyde + O2 + H2O -> IAA + H2O2
Takes place in: cytosol
Catalyst: Homologues of Indole-3-acetaldehyde oxidase (LOC_OS07G18120.1), indole-3-acetaldehyde oxidase activity (EC 1.2.3.7)
Where:
  Homologues of Indole-3-acetaldehyde oxidase (LOC_OS07G18120.1) = any of MA_10437166g0010, MA_10364946g0010, MA_10437199g0010, MA_10436673g0010

Step 6. indole-3-acetaldoxime->indole-3-acetonitrile+H2O
indole-3-acetaldoxime -> indole-3-acetonitrile + H2O
Takes place in: cytosol
Catalyst: Homologues of Indole-3-acetaldoxime dehydratase (LOC_OS01G12740.1), indoleacetaldoxime dehydratase activity (EC 4.8.1.3)
Where:
  indole-3-acetaldoxime = indol-3-ylacetaldehyde oxime
  Homologues of Indole-3-acetaldoxime dehydratase (LOC_OS01G12740.1) = any of MA_202753g0010, MA_10426967g0010, MA_20315g0010, MA_105414g0010, MA_41533g0010, MA_45136g0010, MA_94800g0010, MA_10399g0010, MA_51890g0010, MA_9790396g0010, MA_10436871g0020, MA_10436871g0030, MA_109033g0010, MA_177813g0010, MA_10269244g0010, MA_183811g0010
Next: step 7

Step 7. indole-3-acetonitrile+H2O->ammonia+indole-3-acetate
indole-3-acetonitrile + H2O -> NH3 + IAA
Takes place in: cytosol
Catalyst: Homologues of Indole-3-acetonitrile nitrilase (LOC_OS02G42330.1), nitrilase activity (EC 3.5.5.1)
Where:
  Homologues of Indole-3-acetonitrile nitrilase (LOC_OS02G42330.1) = any of MA_10430541g0010, MA_82638g0010

Step 8. tryptamine+O2+NADPH->N-hydroxyl-tryptamine+H2O+NADP+
tryptamine + O2 + NADPH + H+ -> N-hydroxyl-tryptamine + H2O + NADP+
Takes place in: cytosol
Catalyst: Homologues of YUCCA like (LOC_OS01G45760.1), oxidoreductase activity, acting on paired donors, with incorporation or reduction of molecular oxygen, NAD(P)H as one donor, and incorporation of one atom of oxygen (EC 1.14.13)
Where:
  Homologues of YUCCA like (LOC_OS01G45760.1) = any of MA_58284g0010, MA_5857317g0010, MA_218308g0010

Genes (32): MA_10269244g0010, MA_10364946g0010, MA_10399g0010, MA_10426967g0010, MA_10430541g0010, MA_10432106g0010, MA_10436673g0010, MA_10436871g0020, MA_10436871g0030, MA_10437166g0010, MA_10437199g0010, MA_105414g0010, MA_109033g0010, MA_127819g0010, MA_161133g0010, MA_177813g0010, MA_17966g0010, MA_183811g0010, MA_202753g0010, MA_20315g0010, MA_2120g0020, MA_218308g0010, MA_398390g0010, MA_41533g0010, MA_45136g0010, MA_51890g0010, MA_58284g0010, MA_5857317g0010, MA_82638g0010, MA_9421615g0010, MA_94800g0010, MA_9790396g0010

Name of the pathway: IAA biosynthesis I
Plant Reactome R-PAB-1119486; GO: obsolete indoleacetic acid biosynthetic process via tryptophan (GO:0009848)

Part of: Hormone signaling, transport, and metabolism